# Vesicle trafficking > multi-pathway trafficking regulation > clathrin coated vesicle (CCV) machinery > CCV plasma membrane detachment > dynamin (DRP2)

Organism: Glycine max
Source: MapMan bin assignment (MapMan store resource 533)

Genes assigned to this bin (4):
- LOC100778966 (dynamin-2B)
- LOC100798346 (dynamin-2B)
- LOC100809385 (dynamin-2A)
- LOC100820294 (dynamin-2A)

Identifier: 22.5.1.9.1
Parent bin: Vesicle trafficking > multi-pathway trafficking regulation > clathrin coated vesicle (CCV) machinery > CCV plasma membrane detachment
